Organism: Ananas comosus
Source: MapMan bin assignment (PLAZA 5.0)

Genes assigned to this bin (1):
- Aco022293

MapMan bin: RNA biosynthesis > transcriptional regulation > transcriptional repression > PPD-KIX repressor complex > component KIX
Identifier: 15.5.51.7.2
Parent bin: RNA biosynthesis > transcriptional regulation > transcriptional repression > PPD-KIX repressor complex
